Organism: Rhodobacter xanthinilyticus. Proteins placed by automatic annotation (unreviewed entries).

Sub-pathway: AMP from IMP
Step 1 of 2: adenylosuccinate synthase (EC 6.3.4.4). Genes: purA (LPB142_11330, A0A1D9MGP0)
  IMP + L-aspartate + GTP = N(6)-(1,2-dicarboxyethyl)-AMP + GDP + phosphate + 2 H(+) [RHEA:15753]
Step 2 of 2: adenylosuccinate lyase (EC 4.3.2.2). Genes: LPB142_10490 (A0A1D9MCX0)
  N(6)-(1,2-dicarboxyethyl)-AMP = fumarate + AMP [RHEA:16853]
  (2S)-2-[5-amino-1-(5-phospho-beta-D-ribosyl)imidazole-4-carboxamido]succinate = 5-amino-1-(5-phospho-beta-D-ribosyl)imidazole-4-carboxamide + fumarate [RHEA:23920]

Pathway: AMP biosynthesis via de novo pathway (purine metabolism) in Rhodobacter xanthinilyticus.
